TCA cycle in Rhodobiaceae bacterium SMS8

Genome GCA_003330885.1 (Alphaproteobacteria); 11 of 16 orthologous groups present.

- GltA, Citrate synthase (COG0372; EC 2.3.3.16): RHODOSMS8_00437 (AWY99990.1, 408 aa), RHODOSMS8_00438 (AWY99991.1, 372 aa), RHODOSMS8_00893 (AWZ00443.1, 444 aa)
- AcnA, Aconitase A (COG1048; EC 4.2.1.3): RHODOSMS8_02899 (AWZ02413.1, 1093 aa)
- Icd, Isocitrate dehydrogenase (COG0538; EC 1.1.1.42): RHODOSMS8_01599 (AWZ01134.1, 407 aa)
- LeuB, Isocitrate dehydrogenase (COG0473; EC 1.1.1.42): RHODOSMS8_02871 (AWZ02385.1, 368 aa)
- SucA, 2-oxoglutarate dehydrogenase complex, dehydrogenase (E1) component (COG0567; EC 1.2.4.2): RHODOSMS8_02835 (AWZ02349.1, 981 aa)
- SucD, Succinyl-CoA synthetase, alpha subunit (COG0074; EC 6.2.1.5): RHODOSMS8_02836 (AWZ02350.1, 291 aa)
- SucC, Succinyl-CoA synthetase, beta subunit (COG0045; EC 6.2.1.5): RHODOSMS8_02837 (AWZ02351.1, 389 aa)
- SdhA, Succinate dehydrogenase, flavoprotein subunit (COG1053; EC 1.3.5.1): RHODOSMS8_02858 (AWZ02372.1, 598 aa)
- SdhB/FrdB, Succinate dehydrogenase, Fe-S protein subunit (COG0479; EC 1.3.5.1): RHODOSMS8_02857 (AWZ02371.1, 259 aa)
- FumC, Fumarase hydratase, class II (COG0114; EC 4.2.1.2): RHODOSMS8_01871 (AWZ01404.1, 485 aa)
- Mdh, Malate dehydrogenase (COG0039; EC 1.1.1.37): RHODOSMS8_02841 (AWZ02355.1, 331 aa)
Not found in this genome: AcnB (COG1049), IcdM (COG2838), TtdA (COG1951), FumA (COG1838), AllD (COG2055)
